Nitrate reduction (assimilation) in Paenibacillus rhizovicinus

Class: Nitrogen metabolism. Proteins placed by automatic annotation (unreviewed entries).

Other members. Genes: GZH47_17765 (A0A6C0P3Q9)
